Organism: Microbispora cellulosiformans. Proteins placed by automatic annotation (unreviewed entries).

Member: gamma-glutamyltransferase (EC 2.3.2.2); glutathione gamma-glutamate hydrolase (EC 3.4.19.13). Genes: ggt (F5972_00935, A0A5J5K9P2)
  an N-terminal (5-L-glutamyl)-[peptide] + an alpha-amino acid = 5-L-glutamyl amino acid + an N-terminal L-alpha-aminoacyl-[peptide] [RHEA:23904]
  glutathione + H2O = L-cysteinylglycine + L-glutamate [RHEA:28807]
  an S-substituted glutathione + H2O = an S-substituted L-cysteinylglycine + L-glutamate [RHEA:59468]

Pathway: glutathione metabolism (sulfur metabolism) in Microbispora cellulosiformans.
